A KEGG organism pathway
Organism: Candidatus Desulfobacillus denitrificans (Prokaryotes > Bacteria > Betaproteobacteria > Desulfobacillus)
Projected from a reference pathway through KEGG orthologs, so not all of it need apply to this organism.

## Reaction sequence 1
Step 1: 3-Phospho-D-glycerate => 3-Phosphonooxypyruvate. 3-Phospho-D-glycerate + NAD+ <=> 3-Phosphonooxypyruvate + NADH + H+ (R01513, EC 1.1.1.95). Catalysed by D-3-phosphoglycerate dehydrogenase / 2-oxoglutarate reductase: DSYM_20090.
Step 2: 3-Phosphonooxypyruvate => O-Phospho-L-serine. O-Phospho-L-serine + 2-Oxoglutarate <=> 3-Phosphonooxypyruvate + L-Glutamate (R04173, EC 2.6.1.52). Catalysed by phosphoserine aminotransferase: DSYM_20100.
Step 3: O-Phospho-L-serine => L-Serine. O-Phospho-L-serine + H2O <=> L-Serine + Orthophosphate (R00582, EC 3.1.3.3). Catalysed by phosphoserine / homoserine phosphotransferase: DSYM_23160.

## Reaction sequence 2 (genes listed for only part of it)
Step 1: Glycine => L-Serine. 5,10-Methylenetetrahydrofolate + Glycine + H2O <=> Tetrahydrofolate + L-Serine (R00945, EC 2.1.2.1). Catalysed by glycine hydroxymethyltransferase: DSYM_04570.
Step 2: L-Serine => Hydroxypyruvate. Reaction R00588. No gene is listed for this step.
Step 3: Hydroxypyruvate => D-Glycerate. D-Glycerate + NAD+ <=> Hydroxypyruvate + NADH + H+ (R01388, EC 1.1.1.29). Catalysed by glycerate dehydrogenase: DSYM_07140.
Step 4: D-Glycerate => 2-Phospho-D-glycerate. D-Glycerate + ATP <=> 2-Phospho-D-glycerate + ADP (R08572, EC 2.7.1.165). Catalysed by glycerate 2-kinase: DSYM_08360.
Step 5: 2-Phospho-D-glycerate <=> Phosphoenolpyruvate. 2-Phospho-D-glycerate <=> Phosphoenolpyruvate + H2O (R00658, EC 4.2.1.11). Catalysed by enolase 1/2/3: DSYM_12280.
Step 6: Phosphoenolpyruvate => Oxaloacetate. Reaction R00345. No gene is listed for this step.
Step 7: Oxaloacetate => (S)-Malate. (S)-Malate + NAD+ <=> Oxaloacetate + NADH + H+ (R00342, EC 1.1.1.37). Catalysed by malate dehydrogenase: DSYM_18050.
Step 8: (S)-Malate => L-Malyl-CoA. Reaction R01256. No gene is listed for this step.
Step 9: L-Malyl-CoA => Glyoxylate. Reaction R00473. No gene is listed for this step.
Step 10: Glyoxylate => Glycine. Reaction R00588. No gene is listed for this step.

## Reaction sequence 3 (genes listed for only part of it)
Step 1: D-Glyceraldehyde 3-phosphate => (5-Formylfuran-3-yl)methyl phosphate. (5-Formylfuran-3-yl)methyl phosphate + Orthophosphate + 2 H2O <=> 2 D-Glyceraldehyde 3-phosphate (R10935, EC 4.2.3.153). Catalysed by (5-formylfuran-3-yl)methyl phosphate synthase: DSYM_25830.
Step 2: (5-Formylfuran-3-yl)methyl phosphate => [5-(Aminomethyl)furan-3-yl]methyl phosphate. Reaction R11038. No gene is listed for this step.
Step 3: [5-(Aminomethyl)furan-3-yl]methyl phosphate => [5-(Aminomethyl)furan-3-yl]methyl diphosphate. [5-(Aminomethyl)furan-3-yl]methyl phosphate + ATP <=> [5-(Aminomethyl)furan-3-yl]methyl diphosphate + ADP (R11039, EC 2.7.4.31). Catalysed by 5-(aminomethyl)-3-furanmethanol phosphate kinase: DSYM_25760.
Step 4: New starting compound: L-Tyrosine => Tyramine. Reaction R00736. No gene is listed for this step.
Step 5: Tyramine => gamma-Glutamyltyramine. ATP + Tyramine + L-Glutamate <=> ADP + Orthophosphate + gamma-Glutamyltyramine (R10902, EC 6.3.4.24). Catalysed by tyramine---L-glutamate ligase: DSYM_25740.
Step 6: [5-(Aminomethyl)furan-3-yl]methyl diphosphate + gamma-Glutamyltyramine => (4-{4-[2-(gamma-L-Glutamylamino)ethyl]phenoxymethyl}furan-2-yl)methanamine. [5-(Aminomethyl)furan-3-yl]methyl diphosphate + gamma-Glutamyltyramine <=> (4-{4-[2-(gamma-L-Glutamylamino)ethyl]phenoxymethyl}furan-2-yl)methanamine + Diphosphate (R11040, EC 2.5.1.131). Catalysed by (4-(4-[2-(gamma-L-glutamylamino)ethyl]phenoxymethyl)furan-2-yl)methanamine synthase: DSYM_25750.

## Reaction sequence 4 (genes listed for only part of it)
Step 1: Formaldehyde => Glycerone. Reaction R01440. No gene is listed for this step.
Step 2: Glycerone => Glycerone phosphate. Reaction R01011. No gene is listed for this step.
Step 3: Glycerone phosphate <=> D-Fructose 1,6-bisphosphate. D-Fructose 1,6-bisphosphate <=> Glycerone phosphate + D-Glyceraldehyde 3-phosphate (R01068, EC 4.1.2.13). Catalysed by fructose-bisphosphate aldolase, class II: DSYM_24980; fructose-bisphosphate aldolase, class I: DSYM_04380.
Step 4: D-Fructose 1,6-bisphosphate => D-Fructose 6-phosphate. D-Fructose 1,6-bisphosphate + H2O <=> D-Fructose 6-phosphate + Orthophosphate (R00762, EC 3.1.3.11). Catalysed by fructose-1,6-bisphosphatase I: DSYM_05320.

## Further reactions
* CO2 => Formylmethanofuran. Formylmethanofuran + 2 Oxidized ferredoxin + H2O <=> Methanofuran + 2 Reduced ferredoxin + CO2 + 2 H+ (R03015, EC 1.2.7.12). Catalysed by formylmethanofuran dehydrogenase subunit A: DSYM_25640; formylmethanofuran dehydrogenase subunit B: DSYM_25650; formylmethanofuran dehydrogenase subunit C: DSYM_25620.
* Formylmethanofuran => 5-Formyl-5,6,7,8-tetrahydromethanopterin. Formylmethanofuran + 5,6,7,8-Tetrahydromethanopterin <=> Methanofuran + 5-Formyl-5,6,7,8-tetrahydromethanopterin (R03390, EC 2.3.1.101). Catalysed by formylmethanofuran--tetrahydromethanopterin N-formyltransferase: DSYM_25630.
* 5-Formyl-5,6,7,8-tetrahydromethanopterin <=> 5,10-Methenyltetrahydromethanopterin. 5,10-Methenyltetrahydromethanopterin + H2O <=> 5-Formyl-5,6,7,8-tetrahydromethanopterin + H+ (R03464, EC 3.5.4.27). Catalysed by methenyltetrahydromethanopterin cyclohydrolase: DSYM_25690.
* Coenzyme M 7-mercaptoheptanoylthreonine-phosphate heterodisulfide => Coenzyme B + Coenzyme M. Coenzyme B + Coenzyme M + 2 Oxidized ferredoxin <=> Coenzyme M 7-mercaptoheptanoylthreonine-phosphate heterodisulfide + 2 Reduced ferredoxin + 2 H+ (R11931, EC 1.8.7.3). Catalysed by heterodisulfide reductase subunit B2: DSYM_23140; heterodisulfide reductase subunit C2: DSYM_23130.
* Coenzyme M 7-mercaptoheptanoylthreonine-phosphate heterodisulfide => Coenzyme B + Coenzyme M. Coenzyme B + Coenzyme M + 2 Coenzyme F420 + 2 Reduced ferredoxin + 2 H+ <=> Coenzyme M 7-mercaptoheptanoylthreonine-phosphate heterodisulfide + 2 Reduced coenzyme F420 + 2 Oxidized ferredoxin (R11928, EC 1.8.98.4). Catalysed by heterodisulfide reductase subunit B2: DSYM_23140; heterodisulfide reductase subunit C2: DSYM_23130.
* Coenzyme M 7-mercaptoheptanoylthreonine-phosphate heterodisulfide => Coenzyme B + Coenzyme M. Coenzyme B + Coenzyme M + 2 Reduced ferredoxin + 2 H+ <=> Coenzyme M 7-mercaptoheptanoylthreonine-phosphate heterodisulfide + 2 Oxidized ferredoxin + 2 Hydrogen (R11943, EC 1.8.98.5). Catalysed by heterodisulfide reductase subunit B2: DSYM_23140; heterodisulfide reductase subunit C2: DSYM_23130.
* Coenzyme M 7-mercaptoheptanoylthreonine-phosphate heterodisulfide => Coenzyme B + Coenzyme M. Coenzyme B + Coenzyme M + 2 Reduced ferredoxin + 2 CO2 + 2 H+ <=> Coenzyme M 7-mercaptoheptanoylthreonine-phosphate heterodisulfide + 2 Oxidized ferredoxin + 2 Formate (R11944, EC 1.8.98.6). Catalysed by heterodisulfide reductase subunit B2: DSYM_23140; heterodisulfide reductase subunit C2: DSYM_23130.
* Acetate <=> Acetyl phosphate. ATP + Acetate <=> ADP + Acetyl phosphate (R00315, EC 2.7.2.1). Catalysed by acetate kinase: DSYM_11600.
* Acetyl phosphate <=> Acetyl-CoA. Acetyl-CoA + Orthophosphate <=> CoA + Acetyl phosphate (R00230, EC 2.3.1.8). Catalysed by phosphate acetyltransferase: DSYM_11610.
* Acetate <=> Acetyl-CoA. ATP + Acetate + CoA <=> AMP + Diphosphate + Acetyl-CoA (R00235, EC 6.2.1.1). Catalysed by acetyl-CoA synthetase: DSYM_08400, DSYM_13300, DSYM_00160.
* (2R)-O-Phospho-3-sulfolactate => (2R)-3-Sulfolactate. (2R)-O-Phospho-3-sulfolactate + H2O <=> (2R)-3-Sulfolactate + Orthophosphate (R05789, EC 3.1.3.71). Catalysed by 2-phosphosulfolactate phosphatase: DSYM_13700.
* (2R)-3-Sulfolactate => 3-Sulfopyruvate. (2R)-3-Sulfolactate + NAD+ <=> 3-Sulfopyruvate + NADH + H+ (R07136, EC 1.1.1.37). Catalysed by malate dehydrogenase: DSYM_18050.
* D-Fructose 6-phosphate => D-Fructose 1,6-bisphosphate. ATP + D-Fructose 6-phosphate <=> ADP + D-Fructose 1,6-bisphosphate (R00756, EC 2.7.1.11). Catalysed by ATP-dependent phosphofructokinase / diphosphate-dependent phosphofructokinase: DSYM_10110.
* L-Serine => 5,10-Methylenetetrahydromethanopterin. L-Serine + 5,6,7,8-Tetrahydromethanopterin <=> 5,10-Methylenetetrahydromethanopterin + Glycine + H2O (R09099, EC 2.1.2.1). Catalysed by glycine hydroxymethyltransferase: DSYM_04570.
* 5,10-Methylenetetrahydromethanopterin => 5,10-Methenyltetrahydromethanopterin. 5,10-Methylenetetrahydromethanopterin + NADP+ <=> 5,10-Methenyltetrahydromethanopterin + NADPH (R08059, EC 1.5.1.-). Catalysed by methylene-tetrahydromethanopterin dehydrogenase: DSYM_25670.
* 2-Phospho-D-glycerate <=> 3-Phospho-D-glycerate (R01518, EC 5.4.2.11). Catalysed by 2,3-bisphosphoglycerate-dependent phosphoglycerate mutase: DSYM_04650; 2,3-bisphosphoglycerate-dependent phosphoglycerate mutase: DSYM_04550.
* CO2 => Formate. Formate + NADP+ <=> CO2 + NADPH + H+ (R00134, EC 1.17.1.10). Catalysed by formate dehydrogenase (NADP+) beta subunit: DSYM_19100.
* Formate => CO2. Formate + NAD+ <=> H+ + CO2 + NADH (R00519, EC 1.17.1.9). Catalysed by formate dehydrogenase major subunit: DSYM_14690, DSYM_25590; formate dehydrogenase iron-sulfur subunit: DSYM_14700, DSYM_25580; formate dehydrogenase subunit delta: DSYM_25600; formate dehydrogenase subunit gamma: DSYM_14710, DSYM_25570.
* Formylmethanofuran => Formate. Formylmethanofuran + H2O <=> Formate + Methanofuran (R08060, EC 1.2.7.12). Catalysed by formylmethanofuran dehydrogenase subunit A: DSYM_25640; formylmethanofuran dehydrogenase subunit B: DSYM_25650; formylmethanofuran dehydrogenase subunit C: DSYM_25620.
* Acetyl-CoA => Pyruvate. 2 Reduced ferredoxin + Acetyl-CoA + CO2 + 2 H+ <=> 2 Oxidized ferredoxin + Pyruvate + CoA (R01196, EC 1.2.7.1). Catalysed by pyruvate ferredoxin oxidoreductase alpha subunit: DSYM_27690; pyruvate ferredoxin oxidoreductase beta subunit: DSYM_27700; pyruvate ferredoxin oxidoreductase gamma subunit: DSYM_27680.
* Pyruvate => Phosphoenolpyruvate. ATP + Pyruvate + H2O <=> AMP + Phosphoenolpyruvate + Orthophosphate (R00199, EC 2.7.9.2). Catalysed by pyruvate, water dikinase: DSYM_15450, DSYM_27070.
* 5,6,7,8-Tetrahydromethanopterin + Formaldehyde => 5,10-Methylenetetrahydromethanopterin. 5,6,7,8-Tetrahydromethanopterin + Formaldehyde <=> 5,10-Methylenetetrahydromethanopterin + H2O (R08058, EC 4.2.1.147). Catalysed by 5,6,7,8-tetrahydromethanopterin hydro-lyase: DSYM_25720.

## Compounds on the reference map, across all species
CO2; Pyruvate; Acetyl-CoA; Acetate; Oxaloacetate; Glycine; Glyoxylate; Formate; L-Serine; Formaldehyde; Phosphoenolpyruvate; L-Tyrosine; D-Fructose 6-phosphate; Tetrahydrofolate; Glycerone phosphate; D-Glyceraldehyde 3-phosphate; Methanol; 5,10-Methylenetetrahydrofolate; (S)-Malate; Hydroxypyruvate; Glycerone; 3-Phospho-D-glycerate; D-Ribulose 5-phosphate; Methylamine; Acetyl phosphate; D-Xylulose 5-phosphate; CO; D-Glycerate; 2-Oxoadipate; D-Fructose 1,6-bisphosphate; Tyramine; Dimethylamine; Trimethylamine; Sulfoacetaldehyde; 2-Phospho-D-glycerate; Methanofuran; Coenzyme F420; Formylmethanofuran; O-Phospho-L-serine; S-Formylglutathione; N-Methyl-L-glutamate; Reduced coenzyme F420; Trimethylamine N-oxide; 5,6,7,8-Tetrahydromethanopterin; 5-Formyl-5,6,7,8-tetrahydromethanopterin; Methane; 3-Phosphonooxypyruvate; Coenzyme M; 2-(Methylthio)ethanesulfonate; 5,10-Methenyltetrahydromethanopterin; L-Malyl-CoA; 5,10-Methylenetetrahydromethanopterin; 5-Methyl-5,6,7,8-tetrahydromethanopterin; Coenzyme B; 5-Amino-6-(1-D-ribitylamino)uracil; Coenzyme M 7-mercaptoheptanoylthreonine-phosphate heterodisulfide; 3-Sulfopyruvate; D-arabino-Hex-3-ulose 6-phosphate; (2R)-O-Phospho-3-sulfolactate; (2R)-3-Sulfolactate; S-(Hydroxymethyl)glutathione; (R)-(Homo)2-citrate; 2-Oxopimelate; 2-Oxosuberate; 7-Oxoheptanoic acid; 7-Mercaptoheptanoic acid; 7-Mercaptoheptanoylthreonine; (-)-threo-Iso(homo)2-citrate; (R)-(Homo)3-citrate; (-)-threo-Iso(homo)3-citrate; 5-Methyl-H4SPT; Tetrahydrosarcinapterin; Coenzyme F420-3; Coenzyme F420-1; Coenzyme F420-0; 7,8-Didemethyl-8-hydroxy-5-deazariboflavin; (2S)-Lactyl-2-diphospho-5'-guanosine; (2S)-2-Phospholactate; cis-(Homo)2-aconitate; cis-(Homo)3-aconitate; gamma-Glutamyltyramine; (5-Formylfuran-3-yl)methyl phosphate; [5-(Aminomethyl)furan-3-yl]methyl phosphate; [5-(Aminomethyl)furan-3-yl]methyl diphosphate; (4-{4-[2-(gamma-L-Glutamylamino)ethyl]phenoxymethyl}furan-2-yl)methanamine; 5-Amino-5-(4-hydroxybenzyl)-6-(D-ribitylimino)-5,6-dihydrouracil; Dehydro coenzyme F420-0; Enolpyruvoyl-2-diphospho-5'-guanosine

Name of this pathway: Methane metabolism - Candidatus Desulfobacillus denitrificans
KEGG pathway ddz00680
Class: Metabolism > Energy metabolism

Methane is metabolized principally by methanotrophs and methanogens in the global carbon cycle. Methanotrophs consume methane as the only source of carbon, while methanogens produce methane as a metabolic byproduct. Methylotrophs, which are microorganisms that can obtain energy for growth by oxidizing one-carbon compounds, such as methanol and methane, are situated between methanotrophs and methanogens. Methanogens can obtain energy for growth by converting a limited number of substrates to methane under anaerobic conditions. Three types of methanogenic pathways are known: CO2 to methane, methanol to methane, and acetate to methane. Methanogens use 2-mercaptoethanesulfonate (CoM; coenzyme M) as the terminal methyl carrier in methanogenesis and have four enzymes for CoM biosynthesis. Coenzyme B-Coenzyme M heterodisulfide reductase (Hdr), requiring for the final reaction steps of methanogenic pathway, is divided into two types: cytoplasmic HdrABC in most methanogens and membrane-bound HdrED in Methanosarcina species. In methanotrophs and methyltrophs methane is oxidized to form formaldehyde, which is at the diverging point for further oxidation to CO2 for energy source and assimilation for biosynthesis. There are three pathways that convert formaldehyde to C2 or C3 compounds: serine pathway, ribulose monophosphate pathway, and xylulose monophosphate pathway. The first two pathways are found in prokaryotes and the third is found in yeast. As a special case of methylotrophs, various amines can be used as carbon sources in trimethylamine metabolism.

## Modules complete in this genome
* Serine biosynthesis, glycerate-3P => serine (M00020)

## Related pathways
* Glycolysis / Gluconeogenesis; Pentose phosphate pathway; Glycine, serine and threonine metabolism; Lysine biosynthesis; Glyoxylate and dicarboxylate metabolism; Other carbon fixation pathways; Riboflavin metabolism; Folate biosynthesis; Nitrogen metabolism; Sulfur metabolism
